Pathway: Quorum sensing - Imperialibacter roseus
KEGG pathway iro02024
Organism: Imperialibacter roseus (Prokaryotes > Bacteria > Bacteroidota > Imperialibacter)
The steps and any description are KEGG's general ones. This genome's genes are matched to them by orthology.
Only part of this genome's gene assignments is listed here.
Class: Cellular Processes > Cellular community - prokaryotes

[Genes]
  RT717_05345: glycosyl hydrolase [K01218; EC 3.2.1.78]
  RT717_13655: AMP-binding protein [K01897; EC 6.2.1.3]
  RT717_27745: AMP-binding protein [K01897; EC 6.2.1.3]
  RT717_26515: ABC transporter ATP-binding protein [K02031]
  secA (RT717_27100): preprotein translocase subunit SecA [K03070; EC 7.4.2.8]
  secE (RT717_19175): preprotein translocase subunit SecE [K03073]
  secG (RT717_08925): preprotein translocase subunit SecG [K03075]
  secY (RT717_19010): preprotein translocase subunit SecY [K03076]
  ffh (RT717_04295): signal recognition particle subunit SRP54 [K03106; EC 3.6.5.4]
  ftsY (RT717_25885): fused signal recognition particle receptor [K03110]
  yajC (RT717_26100): preprotein translocase subunit YajC [K03210]
  yidC (RT717_01905): YidC/Oxa1 family membrane protein insertase [K03217]
  ribD (RT717_25750): diaminohydroxyphosphoribosylaminopyrimidine deaminase / 5-amino-6-(5-phosphoribosylamino)uracil reductase [K11752; EC 3.5.4.26, 1.1.1.193]
  secDF (RT717_22185): SecD/SecF fusion protein [K12257]
